Organism: Phyllobacterium myrsinacearum. Proteins placed by automatic annotation (unreviewed entries).

Member: ribonucleoside-diphosphate reductase (EC 1.17.4.1). Genes: C5750_10205 (A0A2S9JQK6), C5750_10210 (A0A2S9JQQ2), FHW16_003718 (A0A839EMF0), FHW16_003719 (A0A839ETV9)
  a 2'-deoxyribonucleoside 5'-diphosphate + [thioredoxin]-disulfide + H2O = a ribonucleoside 5'-diphosphate + [thioredoxin]-dithiol [RHEA:23252]
Other members. Genes: FHW16_005536 (A0A839ENY3)

Pathway: DNA replication (genetic information processing) in Phyllobacterium myrsinacearum.
